Clusters of the STRING functional association network
Organism: Eucalyptus grandis
Each line gives the genes, then the name.

EUGRSUZ_L02127, EUGRSUZ_L02086, EUGRSUZ_L00603, EUGRSUZ_K00303, EUGRSUZ_K00161, EUGRSUZ_K01630, EUGRSUZ_I02746, EUGRSUZ_H01193, EUGRSUZ_H01157, EUGRSUZ_H04484, EUGRSUZ_H04794, EUGRSUZ_G02569, EUGRSUZ_G03034, EUGRSUZ_F01979, EUGRSUZ_F01972, A0A059BZ25, EUGRSUZ_E00214, EUGRSUZ_E00144, EUGRSUZ_E01989, EUGRSUZ_E02009, EUGRSUZ_D02393, EUGRSUZ_D02397, EUGRSUZ_D02241, EUGRSUZ_D02410, EUGRSUZ_C03149, EUGRSUZ_B00317, EUGRSUZ_B00855, EUGRSUZ_B02154, EUGRSUZ_B02811, EUGRSUZ_B03723 -> Class I peroxisomal membrane protein import, and Peroxisomal membrane transport
EUGRSUZ_L02086, EUGRSUZ_K00161, EUGRSUZ_K01630, EUGRSUZ_I02746, EUGRSUZ_H01193, EUGRSUZ_H01157, EUGRSUZ_G02569, EUGRSUZ_G03034, EUGRSUZ_F01979, EUGRSUZ_F01972, A0A059BZ25, EUGRSUZ_E00214, EUGRSUZ_E00144, EUGRSUZ_E01989, EUGRSUZ_E02009, EUGRSUZ_D02393, EUGRSUZ_D02397, EUGRSUZ_D02241, EUGRSUZ_D02410, EUGRSUZ_C03149, EUGRSUZ_B00317, EUGRSUZ_B00855, EUGRSUZ_B02154, EUGRSUZ_B03723 -> Class I peroxisomal membrane protein import, and Protein import into peroxisome matrix
EUGRSUZ_K00161, EUGRSUZ_K01630, EUGRSUZ_I02746, EUGRSUZ_H01193, EUGRSUZ_F01979, A0A059BZ25, EUGRSUZ_E00214, EUGRSUZ_E00144, EUGRSUZ_E01989, EUGRSUZ_E02009, EUGRSUZ_D02393, EUGRSUZ_D02397, EUGRSUZ_D02241, EUGRSUZ_D02410, EUGRSUZ_C03149, EUGRSUZ_B00317, EUGRSUZ_B00855, EUGRSUZ_B02154, EUGRSUZ_B03723 -> Peroxisome organization
EUGRSUZ_K00161, EUGRSUZ_I02746, EUGRSUZ_H01193, EUGRSUZ_F01979, A0A059BZ25, EUGRSUZ_E00214, EUGRSUZ_E01989, EUGRSUZ_E02009, EUGRSUZ_D02397, EUGRSUZ_C03149, EUGRSUZ_B00317, EUGRSUZ_B00855, EUGRSUZ_B02154, EUGRSUZ_B03723 -> Peroxisome organization
EUGRSUZ_H01193, EUGRSUZ_F01979, EUGRSUZ_E02009, EUGRSUZ_C03149, EUGRSUZ_B00317, EUGRSUZ_B02154 -> Protein import into peroxisome matrix
GATA, EUGRSUZ_I00054, EUGRSUZ_I01384, EUGRSUZ_I01389, A0A059ASA0, EUGRSUZ_I02570, A0A059AT22, EUGRSUZ_I02661, EUGRSUZ_I02568, EUGRSUZ_H00731, GATB, GATB-2, EUGRSUZ_G01762, EUGRSUZ_D02080, EUGRSUZ_C00233, EUGRSUZ_C00933 -> Amidase, and Aminoacyl-tRNA synthetase, class II (D/K/N)
EUGRSUZ_I02746, A0A059BZ25, EUGRSUZ_D02397, EUGRSUZ_B00855, EUGRSUZ_B03723 -> Protein import into peroxisome membrane, and Mitochondria fission 1 protein
GATA, A0A059ASA0, A0A059AT22, EUGRSUZ_I02661, EUGRSUZ_H00731, GATB, GATB-2, EUGRSUZ_G01762, EUGRSUZ_D02080, EUGRSUZ_C00233, EUGRSUZ_C00933 -> Aminoacyl-tRNA synthetase, class II (D/K/N), and glutamyl-tRNA(Gln) amidotransferase complex
EUGRSUZ_I00720, EUGRSUZ_F00120, EUGRSUZ_E01073, EUGRSUZ_E01218, EUGRSUZ_E01472 -> Acyl CoA binding protein, and Subtilase family
A0A059ASA0, A0A059AT22, EUGRSUZ_I02661, GATB, EUGRSUZ_C00233 -> aspartyl-tRNA aminoacylation, and GatB domain
EUGRSUZ_L02392, EUGRSUZ_L02295, EUGRSUZ_K00960, EUGRSUZ_K02736, EUGRSUZ_J00483, EUGRSUZ_J00482, EUGRSUZ_J00289, EUGRSUZ_J01499, EUGRSUZ_J02899, EUGRSUZ_J02828, EUGRSUZ_I00610, A0A059AW87, A0A059AW98, EUGRSUZ_H00938, A0A059AXS8, A0A059AXT4, EUGRSUZ_H05139, EUGRSUZ_G02334, EUGRSUZ_G02641, EUGRSUZ_G02678, EUGRSUZ_F03020, EUGRSUZ_F03099, EUGRSUZ_F03458, EUGRSUZ_F03508, EUGRSUZ_F04150, EUGRSUZ_E01319, EUGRSUZ_E01313, EUGRSUZ_E03460, EUGRSUZ_D00708, EUGRSUZ_D01033, EUGRSUZ_D02186, EUGRSUZ_D02441, EUGRSUZ_C00837, EUGRSUZ_C00940, EUGRSUZ_C00921, EUGRSUZ_C00934, EUGRSUZ_C01045, EUGRSUZ_C00754, EUGRSUZ_C01046, EUGRSUZ_C00937, EUGRSUZ_C00942, EUGRSUZ_C00944, EUGRSUZ_C02996, EUGRSUZ_C03936, EUGRSUZ_C03935, EUGRSUZ_B01481, EUGRSUZ_B01483, EUGRSUZ_B01559, EUGRSUZ_B03030, EUGRSUZ_B02881, EUGRSUZ_B03938, EUGRSUZ_B03874, EUGRSUZ_A00512, EUGRSUZ_A00997, EUGRSUZ_A01593, EUGRSUZ_A02672 -> ESCRT complex, and Sealing of the nuclear envelope (NE) by ESCRT-III
EUGRSUZ_L02392, EUGRSUZ_L02295, EUGRSUZ_K00960, EUGRSUZ_K02736, EUGRSUZ_J00483, EUGRSUZ_J00482, EUGRSUZ_J00289, EUGRSUZ_J01499, EUGRSUZ_J02899, EUGRSUZ_J02828, EUGRSUZ_H05139, EUGRSUZ_G02334, EUGRSUZ_G02641, EUGRSUZ_G02678, EUGRSUZ_F03020, EUGRSUZ_F03099, EUGRSUZ_F03458, EUGRSUZ_F03508, EUGRSUZ_F04150, EUGRSUZ_E03460, EUGRSUZ_D00708, EUGRSUZ_D01033, EUGRSUZ_D02186, EUGRSUZ_D02441, EUGRSUZ_C00837, EUGRSUZ_C00940, EUGRSUZ_C00934, EUGRSUZ_C01045, EUGRSUZ_C00754, EUGRSUZ_C00937, EUGRSUZ_C00942, EUGRSUZ_C00944, EUGRSUZ_C02996, EUGRSUZ_C03936, EUGRSUZ_B01481, EUGRSUZ_B01483, EUGRSUZ_B01559, EUGRSUZ_B03030, EUGRSUZ_B02881, EUGRSUZ_B03938, EUGRSUZ_B03874, EUGRSUZ_A00512, EUGRSUZ_A00997, EUGRSUZ_A01593 -> Endosomal Sorting Complex Required For Transport (ESCRT), and Regulator of Vps4 activity in the MVB pathway
EUGRSUZ_L02392, EUGRSUZ_L02295, EUGRSUZ_K00960, EUGRSUZ_J00483, EUGRSUZ_J00482, EUGRSUZ_J00289, EUGRSUZ_J02899, EUGRSUZ_J02828, EUGRSUZ_H05139, EUGRSUZ_G02334, EUGRSUZ_G02641, EUGRSUZ_G02678, EUGRSUZ_F03020, EUGRSUZ_F03099, EUGRSUZ_F03458, EUGRSUZ_F03508, EUGRSUZ_E03460, EUGRSUZ_D00708, EUGRSUZ_D01033, EUGRSUZ_D02186, EUGRSUZ_C00837, EUGRSUZ_C00940, EUGRSUZ_C00934, EUGRSUZ_C00754, EUGRSUZ_C00937, EUGRSUZ_C00942, EUGRSUZ_C00944, EUGRSUZ_C02996, EUGRSUZ_C03936, EUGRSUZ_B01481, EUGRSUZ_B01483, EUGRSUZ_B01559, EUGRSUZ_B03030, EUGRSUZ_B02881, EUGRSUZ_B03938, EUGRSUZ_B03874, EUGRSUZ_A00512, EUGRSUZ_A00997, EUGRSUZ_A01593 -> Endosomal Sorting Complex Required For Transport (ESCRT), and Regulator of Vps4 activity in the MVB pathway
EUGRSUZ_L02392, EUGRSUZ_L02295, EUGRSUZ_J00483, EUGRSUZ_J00482, EUGRSUZ_J00289, EUGRSUZ_J02899, EUGRSUZ_J02828, EUGRSUZ_H05139, EUGRSUZ_G02641, EUGRSUZ_G02678, EUGRSUZ_F03099, EUGRSUZ_F03458, EUGRSUZ_F03508, EUGRSUZ_E03460, EUGRSUZ_D00708, EUGRSUZ_D01033, EUGRSUZ_D02186, EUGRSUZ_C00837, EUGRSUZ_C00940, EUGRSUZ_C00934, EUGRSUZ_C00754, EUGRSUZ_C00937, EUGRSUZ_C00942, EUGRSUZ_C00944, EUGRSUZ_C02996, EUGRSUZ_B01481, EUGRSUZ_B01483, EUGRSUZ_B01559, EUGRSUZ_B02881, EUGRSUZ_B03938, EUGRSUZ_B03874, EUGRSUZ_A00512, EUGRSUZ_A00997, EUGRSUZ_A01593 -> Endosomal Sorting Complex Required For Transport (ESCRT)
EUGRSUZ_L02392, EUGRSUZ_J00482, EUGRSUZ_J02899, EUGRSUZ_J02828, EUGRSUZ_H05139, EUGRSUZ_G02641, EUGRSUZ_F03458, EUGRSUZ_E03460, EUGRSUZ_D00708, EUGRSUZ_D01033, EUGRSUZ_C00837, EUGRSUZ_C00940, EUGRSUZ_C00934, EUGRSUZ_C00754, EUGRSUZ_C00942, EUGRSUZ_C02996, EUGRSUZ_B01481, EUGRSUZ_B01483, EUGRSUZ_B01559, EUGRSUZ_B03938, EUGRSUZ_A00997, EUGRSUZ_A01593 -> Endosomal Sorting Complex Required For Transport (ESCRT)
EUGRSUZ_L02392, EUGRSUZ_J02828, EUGRSUZ_H05139, EUGRSUZ_G02641, EUGRSUZ_F03458, EUGRSUZ_E03460, EUGRSUZ_D00708, EUGRSUZ_C00837, EUGRSUZ_C00940, EUGRSUZ_C00754, EUGRSUZ_B01481, EUGRSUZ_B01483, EUGRSUZ_B03938, EUGRSUZ_A00997, EUGRSUZ_A01593 -> ESCRT complex
EUGRSUZ_H05139, EUGRSUZ_G02641, EUGRSUZ_F03458, EUGRSUZ_E03460, EUGRSUZ_D00708, EUGRSUZ_C00754, EUGRSUZ_B01481, EUGRSUZ_B01483, EUGRSUZ_B03938, EUGRSUZ_A01593 -> ESCRT assembly domain, and Snf8/Vps36 family
EUGRSUZ_E03460, EUGRSUZ_D00708, EUGRSUZ_B01481, EUGRSUZ_B01483, EUGRSUZ_A01593 -> ESCRT assembly domain
EUGRSUZ_L02295, EUGRSUZ_J00483, EUGRSUZ_J00289, EUGRSUZ_G02678, EUGRSUZ_F03099, EUGRSUZ_F03508, EUGRSUZ_D02186, EUGRSUZ_C00944, EUGRSUZ_B03874, EUGRSUZ_A00512 -> Multivesicular body membrane, and LSD1-like
EUGRSUZ_J00483, EUGRSUZ_J00289, EUGRSUZ_F03099, EUGRSUZ_F03508, EUGRSUZ_B03874 -> Multivesicular body membrane, and Vacuolar protein sorting-associated protein Vta1-like
GATA, EUGRSUZ_H00731, GATB-2, EUGRSUZ_D02080, EUGRSUZ_C00933 -> asparaginyl-tRNA aminoacylation, and glutamyl-tRNA(Gln) amidotransferase complex
A0A059AW87, EUGRSUZ_H00938, A0A059AXS8, EUGRSUZ_E01319, EUGRSUZ_E01313 -> Multivesicular body assembly, and ESCRT-II complex subunit
EUGRSUZ_J01495, EUGRSUZ_H00389, EUGRSUZ_H01532, EUGRSUZ_G00988, EUGRSUZ_B03032 -> Mixed, incl. Pyroptosis, and Myo-inositol transport
EUGRSUZ_L01717, EUGRSUZ_L02487, EUGRSUZ_K00175, EUGRSUZ_K00238, EUGRSUZ_K00590, EUGRSUZ_K00796, EUGRSUZ_K01437, EUGRSUZ_K02360, EUGRSUZ_K02800, EUGRSUZ_K03054, EUGRSUZ_K03157, EUGRSUZ_K03455, EUGRSUZ_J00097, EUGRSUZ_J01193, EUGRSUZ_J01192, EUGRSUZ_J01641, EUGRSUZ_I00235, EUGRSUZ_I01159, EUGRSUZ_H00166, EUGRSUZ_H01988, EUGRSUZ_H02571, EUGRSUZ_H02773, EUGRSUZ_H04111, EUGRSUZ_H04787, EUGRSUZ_H04916, EUGRSUZ_G01056, EUGRSUZ_F02423, EUGRSUZ_F02429, EUGRSUZ_F03177, EUGRSUZ_F03474, EUGRSUZ_E00555, EUGRSUZ_E01504, EUGRSUZ_E01502, EUGRSUZ_E04051, EUGRSUZ_D01326, EUGRSUZ_D02047, EUGRSUZ_D02369, EUGRSUZ_C00241, EUGRSUZ_C00230, EUGRSUZ_C03719, EUGRSUZ_B00173, EUGRSUZ_B00297, A0A059D285, EUGRSUZ_B01683, EUGRSUZ_B01514, EUGRSUZ_B01536, A0A059D339, EUGRSUZ_B01507, EUGRSUZ_B01927, A0A059D3Q4, A0A059D3R0, EUGRSUZ_B01668, A0A059D4F3, EUGRSUZ_A00978, EUGRSUZ_A02804 -> Autophagy, and Calcium/phospholipid-binding
EUGRSUZ_L01717, EUGRSUZ_L02487, EUGRSUZ_K00175, EUGRSUZ_K00590, EUGRSUZ_K00796, EUGRSUZ_K01437, EUGRSUZ_K02360, EUGRSUZ_K02800, EUGRSUZ_K03054, EUGRSUZ_K03157, EUGRSUZ_K03455, EUGRSUZ_J01193, EUGRSUZ_J01192, EUGRSUZ_J01641, EUGRSUZ_I00235, EUGRSUZ_I01159, EUGRSUZ_H00166, EUGRSUZ_H01988, EUGRSUZ_H02571, EUGRSUZ_H02773, EUGRSUZ_H04111, EUGRSUZ_H04916, EUGRSUZ_G01056, EUGRSUZ_F02423, EUGRSUZ_F02429, EUGRSUZ_F03177, EUGRSUZ_F03474, EUGRSUZ_E01504, EUGRSUZ_E01502, EUGRSUZ_E04051, EUGRSUZ_D01326, EUGRSUZ_D02047, EUGRSUZ_D02369, EUGRSUZ_C00241, EUGRSUZ_C00230, EUGRSUZ_C03719, EUGRSUZ_B00173, EUGRSUZ_B00297, A0A059D285, EUGRSUZ_B01683, EUGRSUZ_B01514, EUGRSUZ_B01536, A0A059D339, EUGRSUZ_B01507, A0A059D3Q4, A0A059D3R0, EUGRSUZ_B01668, EUGRSUZ_A00978 -> Autophagy - other, and Calcium/phospholipid-binding
EUGRSUZ_L01717, EUGRSUZ_K00175, EUGRSUZ_K00590, EUGRSUZ_K00796, EUGRSUZ_K02360, EUGRSUZ_K02800, EUGRSUZ_K03054, EUGRSUZ_K03157, EUGRSUZ_K03455, EUGRSUZ_J01192, EUGRSUZ_J01641, EUGRSUZ_I00235, EUGRSUZ_I01159, EUGRSUZ_H00166, EUGRSUZ_H01988, EUGRSUZ_H02571, EUGRSUZ_H02773, EUGRSUZ_H04111, EUGRSUZ_H04916, EUGRSUZ_G01056, EUGRSUZ_F02429, EUGRSUZ_F03177, EUGRSUZ_F03474, EUGRSUZ_E01504, EUGRSUZ_E01502, EUGRSUZ_E04051, EUGRSUZ_D02047, EUGRSUZ_D02369, EUGRSUZ_C00241, EUGRSUZ_C00230, EUGRSUZ_C03719, EUGRSUZ_B00173, EUGRSUZ_B00297, A0A059D285, EUGRSUZ_B01683, EUGRSUZ_B01514, EUGRSUZ_B01536, A0A059D339, EUGRSUZ_B01507, A0A059D3Q4, A0A059D3R0, EUGRSUZ_B01668, EUGRSUZ_A00978 -> Autophagy - other, and Autophagy of peroxisome
EUGRSUZ_K00175, EUGRSUZ_K00590, EUGRSUZ_K00796, EUGRSUZ_K02360, EUGRSUZ_K02800, EUGRSUZ_K03054, EUGRSUZ_K03157, EUGRSUZ_J01641, EUGRSUZ_I00235, EUGRSUZ_I01159, EUGRSUZ_H00166, EUGRSUZ_H01988, EUGRSUZ_H02571, EUGRSUZ_H02773, EUGRSUZ_H04111, EUGRSUZ_H04916, EUGRSUZ_G01056, EUGRSUZ_F02429, EUGRSUZ_F03177, EUGRSUZ_F03474, EUGRSUZ_E01504, EUGRSUZ_D02047, EUGRSUZ_D02369, EUGRSUZ_C00241, EUGRSUZ_C00230, EUGRSUZ_C03719, EUGRSUZ_B00173, EUGRSUZ_B00297, A0A059D285, EUGRSUZ_B01683, EUGRSUZ_B01514, EUGRSUZ_B01536, A0A059D339, EUGRSUZ_B01507, A0A059D3Q4, A0A059D3R0, EUGRSUZ_B01668, EUGRSUZ_A00978 -> Autophagy - other, and Autophagy of peroxisome
EUGRSUZ_K00175, EUGRSUZ_K00590, EUGRSUZ_K00796, EUGRSUZ_K02360, EUGRSUZ_K02800, EUGRSUZ_K03054, EUGRSUZ_K03157, EUGRSUZ_J01641, EUGRSUZ_I00235, EUGRSUZ_I01159, EUGRSUZ_H01988, EUGRSUZ_H02571, EUGRSUZ_H02773, EUGRSUZ_H04111, EUGRSUZ_H04916, EUGRSUZ_G01056, EUGRSUZ_F03177, EUGRSUZ_F03474, EUGRSUZ_D02047, EUGRSUZ_D02369, EUGRSUZ_C00241, EUGRSUZ_C00230, EUGRSUZ_C03719, EUGRSUZ_B00173, A0A059D285, EUGRSUZ_B01683, EUGRSUZ_B01514, A0A059D339, EUGRSUZ_B01507, A0A059D3Q4, A0A059D3R0, EUGRSUZ_B01668, EUGRSUZ_A00978 -> Autophagy - other, and Autophagy of peroxisome
EUGRSUZ_K03054, EUGRSUZ_I00235, EUGRSUZ_I01159, EUGRSUZ_H01988, EUGRSUZ_H02571, EUGRSUZ_H02773, EUGRSUZ_H04916, EUGRSUZ_G01056, EUGRSUZ_D02369, EUGRSUZ_C00241, EUGRSUZ_C03719, A0A059D285, EUGRSUZ_B01683, A0A059D339, A0A059D3Q4, A0A059D3R0, EUGRSUZ_B01668, EUGRSUZ_A00978 -> Autophagy of peroxisome, and Mitophagy
EUGRSUZ_K03054, EUGRSUZ_H01988, EUGRSUZ_H04916, EUGRSUZ_C00241, EUGRSUZ_A00978 -> Atg1/ULK1 kinase complex, and Serine/threonine-protein kinase Atg1-like
EUGRSUZ_H02571, EUGRSUZ_H02773, EUGRSUZ_D02369, EUGRSUZ_C03719, EUGRSUZ_B01668 -> Phosphatidylinositol 3-kinase, Vps34 type, and Apg6 BARA domain
EUGRSUZ_K00175, EUGRSUZ_K00590, EUGRSUZ_K00796, EUGRSUZ_K02360, EUGRSUZ_K02800, EUGRSUZ_J01641, EUGRSUZ_F03177, EUGRSUZ_C00230, EUGRSUZ_B00173, EUGRSUZ_B01514, EUGRSUZ_B01507 -> Autophagy, and Atg12 activating enzyme activity
EUGRSUZ_K00175, EUGRSUZ_J01641, EUGRSUZ_F03177, EUGRSUZ_C00230, EUGRSUZ_B00173 -> Isopeptide bond, and Ubiquitin-like-conjugating enzyme Atg3/Atg10
EUGRSUZ_L02487, EUGRSUZ_K01437, EUGRSUZ_J01193, EUGRSUZ_F02423, EUGRSUZ_D01326 -> Calcium/phospholipid-binding, and Ubiquitin-like autophagy protein Apg12
EUGRSUZ_K00238, EUGRSUZ_J00097, EUGRSUZ_E00555, EUGRSUZ_B01927, A0A059D4F3, EUGRSUZ_A02804 -> phosphatidylinositol-3,5-bisphosphate binding, and Heat shock factor (HSF)-type, DNA-binding
EUGRSUZ_K02726, EUGRSUZ_J02099, EUGRSUZ_F00462, EUGRSUZ_F03434, EUGRSUZ_F03755, EUGRSUZ_D02420 -> Protein ufmylation
A0A058ZW48, EUGRSUZ_K02046, EUGRSUZ_I00558, EUGRSUZ_I00379, EUGRSUZ_I00619, EUGRSUZ_I02694, EUGRSUZ_H02876, EUGRSUZ_H03350, EUGRSUZ_H04246, EUGRSUZ_G01110, EUGRSUZ_G02041, EUGRSUZ_G02442, EUGRSUZ_F02149, EUGRSUZ_F03510, EUGRSUZ_F03584, EUGRSUZ_E03928, EUGRSUZ_E03938, EUGRSUZ_D00093, EUGRSUZ_D01398, EUGRSUZ_D01457, A0A059CHK8, EUGRSUZ_B00434, EUGRSUZ_B03186, EUGRSUZ_A02664, EUGRSUZ_A02743 -> Plastid fission, and Membrane bound O-acyl transferase family
EUGRSUZ_K02046, EUGRSUZ_I00558, EUGRSUZ_I00379, EUGRSUZ_I02694, EUGRSUZ_H03350, EUGRSUZ_G02041, EUGRSUZ_G02442, EUGRSUZ_F02149, EUGRSUZ_F03510, EUGRSUZ_F03584, EUGRSUZ_D00093, EUGRSUZ_B03186, EUGRSUZ_A02664, EUGRSUZ_A02743 -> Plastid fission, and Contractile ring
EUGRSUZ_I02694, EUGRSUZ_G02041, EUGRSUZ_F03510, EUGRSUZ_B03186, EUGRSUZ_A02743 -> Extrinsic component of plastid membrane, and Contractile ring
EUGRSUZ_K02046, EUGRSUZ_I00379, EUGRSUZ_G02442, EUGRSUZ_D00093, EUGRSUZ_A02664 -> Contractile ring, and Asparagine synthase
